UMP biosynthesis via de novo pathway in Owenia fusiformis

Class: Pyrimidine metabolism. Proteins placed by automatic annotation (unreviewed entries).

Sub-pathway: (S)-dihydroorotate from bicarbonate
Step 2 of 3: aspartate carbamoyltransferase (EC 2.1.3.2); carbamoyl-phosphate synthase (glutamine-hydrolyzing) (EC 6.3.5.5); dihydroorotase (EC 3.5.2.3); carbamoyl-phosphate synthase (ammonia) (EC 6.3.4.16); glutaminase (EC 3.5.1.2). Genes: OFUS_LOCUS3230 (A0A8J1TRU2)
  carbamoyl phosphate + L-aspartate = N-carbamoyl-L-aspartate + phosphate + H(+) [RHEA:20013]
  hydrogencarbonate + L-glutamine + 2 ATP + H2O = carbamoyl phosphate + L-glutamate + 2 ADP + phosphate + 2 H(+) [RHEA:18633]
  (S)-dihydroorotate + H2O = N-carbamoyl-L-aspartate + H(+) [RHEA:24296]
  hydrogencarbonate + NH4(+) + 2 ATP = carbamoyl phosphate + 2 ADP + phosphate + 2 H(+) [RHEA:18029]
  L-glutamine + H2O = L-glutamate + NH4(+) [RHEA:15889]

Sub-pathway: orotate from (S)-dihydroorotate (quinone route)
Step 1 of 1: dihydroorotate dehydrogenase (quinone) (EC 1.3.5.2). Genes: OFUS_LOCUS6187 (A0A8J1TUC1)
  (S)-dihydroorotate + a quinone = orotate + a quinol [RHEA:30187]

Not placed at a step:
Other members. Genes: OFUS_LOCUS1115 (A0A8J1UCP5)
